Pentose and glucuronate interconversions in Klebsiella michiganensis 10 5250
Subsystem of AGORA2 Klebsiella michiganensis 10 5250, a genome-scale metabolic model of Klebsiella michiganensis 10 5250, version 2.01. It holds 19 reactions and 21 genes.
Reactions are grouped by the subsystem they have in other AGORA2 strains.

1. arabinose-5-phosphate isomerase, EC 5.3.1.13
   D-ribulose 5-phosphate(2-) <=> D-Arabinose 5-phosphate  (cytoplasm)
   Genes: Klebsiella_michiganensis_10_5250__.RAST.CDS.2826

2. D-arabitol dehydrogenase, EC 1.1.1.11
   D-Arabitol + NAD+ <=> H+ + NADH + D-xylulose  (cytoplasm)
   Genes: Klebsiella_michiganensis_10_5250__.RAST.CDS.1556

3. xylose isomerase, EC 5.3.1.5
   aldehydo-D-xylose <=> D-xylulose  (cytoplasm)
   Genes: Klebsiella_michiganensis_10_5250__.RAST.CDS.3187

4. altronate hydrolase, EC 4.2.1.7
   D-Altronate => 2-Dehydro-3-deoxy-D-gluconate + H2O  (cytoplasm)
   Genes: Klebsiella_michiganensis_10_5250__.RAST.CDS.2725

5. 2-dehydro-3-deoxygluconokinase, EC 2.7.1.178, 2.7.1.45
   2-Dehydro-3-deoxy-D-gluconate + ATP => 2-Dehydro-3-deoxy-D-gluconate 6-phosphate + ADP + H+  (cytoplasm)
   Genes: Klebsiella_michiganensis_10_5250__.RAST.CDS.3127

6. L-arabinose isomerase, EC 5.3.1.4
   L-arabinose <=> L-Ribulose  (cytoplasm)
   Genes: Klebsiella_michiganensis_10_5250__.RAST.CDS.4268

7. glucuronate isomerase (D-glucuronate), EC 5.3.1.12
   D-glucuronate <=> D-Fructuronate  (cytoplasm)
   Genes: Klebsiella_michiganensis_10_5250__.RAST.CDS.2726

8. Mannonate oxidoreductase, EC 1.1.1.57
   D-Mannonate + NAD+ <=> D-Fructuronate + H+ + NADH  (cytoplasm)
   Genes: Klebsiella_michiganensis_10_5250__.RAST.CDS.301 or Klebsiella_michiganensis_10_5250__.RAST.CDS.1682 or Klebsiella_michiganensis_10_5250__.RAST.CDS.4481

9. glucuronate isomerase (D-galacturonate), EC 5.3.1.12
   D-Galacturonate <=> D-Tagaturonate  (cytoplasm)
   Genes: Klebsiella_michiganensis_10_5250__.RAST.CDS.2726

10. tagaturonate reductase, EC 1.1.1.58
   D-Altronate + NAD+ <=> H+ + NADH + D-Tagaturonate  (cytoplasm)
   Genes: Klebsiella_michiganensis_10_5250__.RAST.CDS.4140 or Klebsiella_michiganensis_10_5250__.RAST.CDS.375

11. 3-keto-L-gulonate 6-phosphate decarboxylase, EC 4.1.1.85
   3-keto-L-gulonate-6-phosphate + H+ => CO2 + L-Xylulose 5-phosphate  (cytoplasm)
   Genes: Klebsiella_michiganensis_10_5250__.RAST.CDS.3892

12. L-ribulose-5-phosphate 3-epimerase
   L-Ribulose 5-phosphate <=> L-Xylulose 5-phosphate  (cytoplasm)
   Genes: Klebsiella_michiganensis_10_5250__.RAST.CDS.3893

13. Lacaldehyde reductase (R-propane-1,2-diol forming), NADPH, EC 1.1.1.21
   H+ + (R)-lactaldehyde + NADPH <=> (R)-propane-1,2-diol + NADP+  (cytoplasm)
   Genes: Klebsiella_michiganensis_10_5250__.RAST.CDS.2373

14. D-mannonate hydrolyase, EC 4.2.1.8
   D-Mannonate => 2-Dehydro-3-deoxy-D-gluconate + H2O  (cytoplasm)
   Genes: Klebsiella_michiganensis_10_5250__.RAST.CDS.4482

15. L-ribulose-phosphate 4-epimerase, EC 5.1.3.4
   L-Ribulose 5-phosphate <=> D-xylulose 5-phosphate(2-)  (cytoplasm)
   Genes: Klebsiella_michiganensis_10_5250__.RAST.CDS.4267 or Klebsiella_michiganensis_10_5250__.RAST.CDS.5052

16. ribitol dehydrogenase, EC 1.1.1.56
   NAD+ + D-ribitol <=> H+ + NADH + D-ribulose  (cytoplasm)
   Genes: Klebsiella_michiganensis_10_5250__.RAST.CDS.1559

17. Rhamnulokinase, EC 2.7.1.5
   ATP + L-xylulose <=> ADP + H+ + L-Xylulose 1-phosphate  (cytoplasm)
   Genes: Klebsiella_michiganensis_10_5250__.RAST.CDS.3508

18. 3-Dehydro-L-gulonate:NAD+ 2-oxidoreductase, EC 1.1.1.130
   3-dehydro-L-gulonate + NADP+ <=> (4R,5S)-4,5,6-trihydroxy-2,3-dioxohexanoate + H+ + NADPH  (cytoplasm)
   Genes: Klebsiella_michiganensis_10_5250__.RAST.CDS.3197

19. 2,3 dioxo-L-gulonate reductase, EC 1.1.1.-
   (4R,5S)-4,5,6-trihydroxy-2,3-dioxohexanoate + H+ + NADH => 3-dehydro-L-gulonate + NAD+  (cytoplasm)
   Genes: Klebsiella_michiganensis_10_5250__.RAST.CDS.3197

Genes: Klebsiella_michiganensis_10_5250__.RAST.CDS.3197, Klebsiella_michiganensis_10_5250__.RAST.CDS.2826, Klebsiella_michiganensis_10_5250__.RAST.CDS.1556, Klebsiella_michiganensis_10_5250__.RAST.CDS.2725, Klebsiella_michiganensis_10_5250__.RAST.CDS.4268, Klebsiella_michiganensis_10_5250__.RAST.CDS.3127, Klebsiella_michiganensis_10_5250__.RAST.CDS.2726, Klebsiella_michiganensis_10_5250__.RAST.CDS.3892, Klebsiella_michiganensis_10_5250__.RAST.CDS.2373, Klebsiella_michiganensis_10_5250__.RAST.CDS.301, Klebsiella_michiganensis_10_5250__.RAST.CDS.1682, Klebsiella_michiganensis_10_5250__.RAST.CDS.4481, Klebsiella_michiganensis_10_5250__.RAST.CDS.4482, Klebsiella_michiganensis_10_5250__.RAST.CDS.3893, Klebsiella_michiganensis_10_5250__.RAST.CDS.4267, Klebsiella_michiganensis_10_5250__.RAST.CDS.5052, Klebsiella_michiganensis_10_5250__.RAST.CDS.1559, Klebsiella_michiganensis_10_5250__.RAST.CDS.3508, Klebsiella_michiganensis_10_5250__.RAST.CDS.4140, Klebsiella_michiganensis_10_5250__.RAST.CDS.375, Klebsiella_michiganensis_10_5250__.RAST.CDS.3187